Organism: Sphingorhabdus rigui. Proteins placed by automatic annotation (unreviewed entries).

Member: preQ1 synthase (EC 1.7.1.13). Genes: queF (GGR91_000016, A0A840AZL6)
  7-aminomethyl-7-carbaguanine + 2 NADP(+) = 7-cyano-7-carbaguanine + 2 NADPH + 3 H(+) [RHEA:13409]
Member: tRNA-guanosine(34) preQ1 transglycosylase (EC 2.4.2.29). Genes: tgt (GGR91_000262, A0A840AZD7)
  7-aminomethyl-7-carbaguanine + guanosine(34) in tRNA = 7-aminomethyl-7-carbaguanosine(34) in tRNA + guanine [RHEA:24104]
Member: S-adenosylmethionine:tRNA ribosyltransferase-isomerase (EC 2.4.99.17). Genes: queA (GGR91_000179, A0A840AY54)
  7-aminomethyl-7-carbaguanosine(34) in tRNA + S-adenosyl-L-methionine = epoxyqueuosine(34) in tRNA + adenine + L-methionine + 2 H(+) [RHEA:32155]
Member: epoxyqueuosine reductase (EC 1.17.99.6). Genes: queG (GGR91_000355, A0A840AX01)
  epoxyqueuosine(34) in tRNA + AH2 = queuosine(34) in tRNA + A + H2O [RHEA:32159]

Pathway: tRNA-queuosine biosynthesis (trna modification) in Sphingorhabdus rigui.
